Polypeptide chain elongation in Jeotgalibaca porci

Class: Protein biosynthesis. Proteins placed by automatic annotation (unreviewed entries).

Other members. Genes: efp (G7058_11455, A0A6G7WK23)
